# Riboflavin metabolism - Salipiger bruguierae H15
KEGG pathway sbru00740
Organism: Salipiger bruguierae H15
Genes are placed on KEGG's reference pathway by orthology. The organism may not use every step.
Only part of this genome's gene assignments is listed here.
Class: Metabolism > Metabolism of cofactors and vitamins

## Reactions
GTP => 2,5-Diamino-6-(5-phospho-D-ribosylamino)pyrimidin-4(3H)-one. GTP + 4 H2O <=> Formate + 2,5-Diamino-6-(5-phospho-D-ribosylamino)pyrimidin-4(3H)-one + 2 Orthophosphate (R00425, EC 3.5.4.25). Catalysed by 3,4-dihydroxy 2-butanone 4-phosphate synthase / GTP cyclohydrolase II: ribB (PVT71_08480).
D-Ribulose 5-phosphate => L-3,4-Dihydroxybutan-2-one 4-phosphate. D-Ribulose 5-phosphate <=> L-3,4-Dihydroxybutan-2-one 4-phosphate + Formate (R07281, EC 4.1.99.12). Catalysed by 3,4-dihydroxy 2-butanone 4-phosphate synthase / GTP cyclohydrolase II: ribB.
